Aromatic amino acid biosynthesis in Sporomusa termitida DSM 4440

Genome GCF_007641255.1 (Negativicutes); 17 of 23 orthologous groups present.

- AroGA, 3-deoxy-D-arabino-heptulosonate 7-phosphate (DAHP) synthase (COG2876; EC 2.5.1.54): SPTER_RS06035 (WP_144352773.1, 322 aa), SPTER_RS10255 (WP_144350328.1, 336 aa), SPTER_RS11935 (WP_144350605.1, 338 aa), SPTER_RS12015 (WP_144350621.1, 337 aa)
  D-erythrose 4-phosphate + phosphoenolpyruvate + H2O = 7-phospho-2-dehydro-3-deoxy-D-arabino-heptonate + phosphate
- AroB, 3-dehydroquinate synthetase (COG0337; EC 4.2.3.4): SPTER_RS08195 (WP_144349958.1, 364 aa)
  7-phospho-2-dehydro-3-deoxy-D-arabino-heptonate = 3-dehydroquinate + phosphate
- AroQ, 3-dehydroquinate dehydratase (COG0757; EC 4.2.1.10): SPTER_RS10590 (WP_144350384.1, 145 aa)
  3-dehydroquinate = 3-dehydroshikimate + H2O
- AroE, Shikimate 5-dehydrogenase (COG0169; EC 1.1.1.25): SPTER_RS08105 (WP_246105530.1, 288 aa)
  shikimate + NADP(+) = 3-dehydroshikimate + NADPH + H(+)
- AroK, Shikimate kinase (COG0703; EC 2.7.1.71): SPTER_RS08190 (WP_144349957.1, 177 aa)
  shikimate + ATP = 3-phosphoshikimate + ADP + H(+)
- AroA, 5-enolpyruvylshikimate-3-phosphate synthase (COG0128; EC 2.5.1.19): SPTER_RS10250 (WP_144350327.1, 432 aa)
  3-phosphoshikimate + phosphoenolpyruvate = 5-O-(1-carboxyvinyl)-3-phosphoshikimate + phosphate
- AroC, Chorismate synthase (COG0082; EC 4.2.3.5): SPTER_RS08175 (WP_144349954.1, 384 aa)
  5-O-(1-carboxyvinyl)-3-phosphoshikimate = chorismate + phosphate
- AroH, Chorismate mutase AroH (COG4401; EC 5.4.99.5): SPTER_RS07405 (WP_246105605.1, 118 aa)
  chorismate = prephenate
- PheA2, Prephenate dehydratase (COG0077; EC 4.2.1.51): SPTER_RS11705 (WP_144350565.1, 276 aa)
  prephenate + H(+) = 3-phenylpyruvate + CO2 + H2O
- TyrA, Prephenate dehydrogenase (COG0287; EC 1.3.1.12): SPTER_RS11930 (WP_144352882.1, 300 aa)
  prephenate + NAD(+) = 3-(4-hydroxyphenyl)pyruvate + CO2 + NADH
- TrpE, Anthranilate/para-aminobenzoate synthases component I (COG0147): SPTER_RS06835 (WP_144349639.1, 468 aa), SPTER_RS11715 (WP_144350567.1, 496 aa)
- PabA, Anthranilate/para-aminobenzoate synthase component II (glutamine amidotransferase) (COG0512): SPTER_RS06830 (WP_144349638.1, 201 aa), SPTER_RS11710 (WP_144350566.1, 196 aa)
- TrpD, Anthranilate phosphoribosyltransferase glycosyltransferase domain (COG0547; EC 2.4.2.18): SPTER_RS11740 (WP_144350571.1, 345 aa)
  N-(5-phospho-beta-D-ribosyl)anthranilate + diphosphate = 5-phospho-alpha-D-ribose 1-diphosphate + anthranilate
- TrpF, Phosphoribosylanthranilate isomerase (COG0135; EC 5.3.1.24): SPTER_RS11735 (WP_246105622.1, 204 aa)
  N-(5-phospho-beta-D-ribosyl)anthranilate = 1-(2-carboxyphenylamino)-1-deoxy-D-ribulose 5-phosphate
- TrpC, Indole-3-glycerol phosphate synthase (COG0134; EC 4.1.1.48): SPTER_RS11730 (WP_144352877.1, 264 aa)
  1-(2-carboxyphenylamino)-1-deoxy-D-ribulose 5-phosphate + H(+) = (1S,2R)-1-C-(indol-3-yl)glycerol 3-phosphate + CO2 + H2O
- TrpA, Tryptophan synthase alpha chain (COG0159; EC 4.2.1.20): SPTER_RS11720 (WP_144350568.1, 263 aa)
  (1S,2R)-1-C-(indol-3-yl)glycerol 3-phosphate + L-serine = D-glyceraldehyde 3-phosphate + L-tryptophan + H2O
- TrpB, Tryptophan synthase beta chain (COG0133; EC 4.2.1.20): SPTER_RS11725 (WP_144350569.1, 394 aa)
  (1S,2R)-1-C-(indol-3-yl)glycerol 3-phosphate + L-serine = D-glyceraldehyde 3-phosphate + L-tryptophan + H2O
Not found in this genome: AroG1 (COG0722), AroG2 (COG3200), AroD (COG0710), AroK2 (COG1685), PheA (COG1605), TrpB2 (COG1350)
